L-lysine biosynthesis via AAA pathway in Anaeromyces robustus

Class: Amino-acid biosynthesis. Proteins placed by automatic annotation (unreviewed entries).

Sub-pathway: L-alpha-aminoadipate from 2-oxoglutarate
Step 1 of 5: homocitrate synthase (EC 2.3.3.14). Genes: BCR32DRAFT_223985 (A0A1Y1WT90), BCR32DRAFT_326904 (A0A1Y1X968), BCR32DRAFT_229079 (A0A1Y1XKB1)
  acetyl-CoA + 2-oxoglutarate + H2O = (2R)-homocitrate + CoA + H(+) [RHEA:12929]
Step 3 of 5: homoaconitate hydratase (EC 4.2.1.36). Genes: BCR32DRAFT_297265 (A0A1Y1WF22)
  (2R,3S)-homoisocitrate = cis-homoaconitate + H2O [RHEA:15485]

Sub-pathway: L-lysine from L-alpha-aminoadipate (fungal route)
Step 1 of 3: L-aminoadipate-semialdehyde dehydrogenase (EC 1.2.1.31); L-2-aminoadipate reductase (EC 1.2.1.95). Genes: BCR32DRAFT_271916 (A0A1Y1WPF9)
  (S)-2-amino-6-oxohexanoate + NAD(+) + H2O = L-2-aminoadipate + NADH + 2 H(+) [RHEA:12308]
  (S)-2-amino-6-oxohexanoate + AMP + diphosphate + NADP(+) = L-2-aminoadipate + NADPH + ATP + H(+) [RHEA:46936]
  (S)-2-amino-6-oxohexanoate + NADP(+) + H2O = L-2-aminoadipate + NADPH + 2 H(+) [RHEA:12304]
Step 3 of 3: saccharopine dehydrogenase (NAD(+), L-lysine-forming) (EC 1.5.1.7). Genes: BCR32DRAFT_205588 (A0A1Y1X131)
  L-saccharopine + NAD(+) + H2O = L-lysine + 2-oxoglutarate + NADH + H(+) [RHEA:12440]
